Adenosylcobalamin biosynthesis in Corallococcus exiguus

Class: Cofactor biosynthesis. Proteins placed by automatic annotation (unreviewed entries).

Sub-pathway: adenosylcobalamin from cob(II)yrinate a,c-diamide
Step 2 of 7: corrinoid adenosyltransferase (EC 2.5.1.17). Genes: GTZ93_14160 (A0A7Y1RRN3)
  2 cob(II)yrinate a,c diamide + reduced [electron-transfer flavoprotein] + 2 ATP = 2 adenosylcob(III)yrinate a,c-diamide + 2 triphosphate + oxidized [electron-transfer flavoprotein] + 3 H(+) [RHEA:11528]
  2 cob(II)alamin + reduced [electron-transfer flavoprotein] + 2 ATP = 2 adenosylcob(III)alamin + 2 triphosphate + oxidized [electron-transfer flavoprotein] + 3 H(+) [RHEA:28671]
